L-isoleucine biosynthesis in Fusarium tricinctum

Class: Amino-acid biosynthesis. Proteins placed by automatic annotation (unreviewed entries).

Sub-pathway: 2-oxobutanoate from L-threonine
Step 1 of 1: threonine ammonia-lyase (EC 4.3.1.19). Genes: BKA59DRAFT_399760 (A0A8K0RWS3), BKA59DRAFT_467261 (A0A8K0S4U3)
  L-threonine = 2-oxobutanoate + NH4(+) [RHEA:22108]

Sub-pathway: L-isoleucine from 2-oxobutanoate
Step 1 of 4: acetolactate synthase (EC 2.2.1.6). Genes: BKA59DRAFT_478864 (A0A8K0RT26)
  2 pyruvate + H(+) = (2S)-2-acetolactate + CO2 [RHEA:25249]
Step 2 of 4: ketol-acid reductoisomerase (NADP(+)) (EC 1.1.1.86); ketol-acid reductoisomerase [NAD(P)(+)] (EC 1.1.1.383). Genes: BKA59DRAFT_11514 (A0A8K0SB57)
  (2R)-2,3-dihydroxy-3-methylbutanoate + NADP(+) = (2S)-2-acetolactate + NADPH + H(+) [RHEA:22068]
  (2R,3R)-2,3-dihydroxy-3-methylpentanoate + NADP(+) = (S)-2-ethyl-2-hydroxy-3-oxobutanoate + NADPH + H(+) [RHEA:13493]
Step 3 of 4: dihydroxy-acid dehydratase (EC 4.2.1.9). Genes: BKA59DRAFT_387144 (A0A8K0WIL4)
  (2R)-2,3-dihydroxy-3-methylbutanoate = 3-methyl-2-oxobutanoate + H2O [RHEA:24809]
  (2R,3R)-2,3-dihydroxy-3-methylpentanoate = (S)-3-methyl-2-oxopentanoate + H2O [RHEA:27694]
Step 3 of 4: dihydroxy-acid dehydratase (EC 4.2.1.9). Genes: BKA59DRAFT_422125 (A0A8K0RUY4)
  (2R,3R)-2,3-dihydroxy-3-methylpentanoate = (S)-3-methyl-2-oxopentanoate + H2O [RHEA:27694]
  (2R)-2,3-dihydroxy-3-methylbutanoate = 3-methyl-2-oxobutanoate + H2O [RHEA:24809]

Not placed at a step:
Other members. Genes: BKA59DRAFT_184417 (A0A8K0S0D5)
